# FoxO signaling pathway - Cyprinus carpio (common carp)
KEGG pathway ccar04068
Organism: Cyprinus carpio (common carp) (Eukaryotes > Animals > Fishes > Cypriniformes)
The steps and any description are KEGG's general ones. This genome's genes are matched to them by orthology.
Class: Environmental Information Processing > Signal transduction

Interactions and regulation (reference wiring, genes placed by orthology):
* Key: -> activation, -| inhibition, => induced expression, =| repressed expression, --- binding, -+- dissociation, ..> indirect effect, -/- lost interaction, ... state change.
* tgfb1b group (tgfb1b, tgfb5, tgfb2, tgfb3, 109055145 [TGFB1], 109103035 [TGFB1], 109103040 [TGFB1], 109081564 [TGFB2], 109101640 [TGFB2], 109060270 [TGFB3]) -> tgfbr1b group (tgfbr1b, tgfbr1a, tgfbr2b, tgfbr2a, 109049478 [TGFBR1], 109098212 [TGFBR1], 109088721 [TGFBR2], 109096024 [TGFBR2], 109106613 [TGFBR2], 109111098 [TGFBR2])
* tgfbr1b group -> smad3a group (smad3a, smad3b, 109063125 [SMAD3], 109097820 [SMAD3])
* ADP -> stk11/109064729 [STK11]
* stk11/109064729 [STK11] -> prkaa1 group (prkaa1, prkaa2, prkab2, prkab1a, prkag3a, prkag3b, prkag1, 109061980 [PRKAA], 109113302 [PRKAA], 109097852 [PRKAB], 109109881 [PRKAB], 109109890 [PRKAB], 109050095 [PRKAG], 109062987 [PRKAG], 109085726 [PRKAG], 109094146 [PRKAG]); foxo3a group (foxo3a, foxo4, 109048466 [FOXO1], 109078089 [FOXO1], 109080296 [FOXO1], 109103872 [FOXO1], 109071457 [FOXO3], 109097696 [FOXO6], 122139938 [FOXO6]) (phosphorylation)
* prkaa1 group -> foxo3a group (phosphorylation)
* AMP -> stk11/109064729 [STK11]
* smad4a group (smad4a, 109053851 [SMAD4], 109066417 [SMAD4], 109072940 [SMAD4], 109088112 [SMAD4], 109090805 [SMAD4], 109104067 [SMAD4], 109109954 [SMAD4]) -> smad3a group
* mapk10 group (mapk10, mapk8a, mapk9, 109078258 [JNK], 109084935 [JNK], 109096556 [JNK], 109099355 [JNK], 109101277 [JNK]) -> foxo3a group (phosphorylation)
* nlk1 group (nlk1, nlk2, 109076964 [NLK], 109110358 [NLK]) -| foxo3a group (phosphorylation)
* igf1 group (igf1, 109063573 [IGF1], 109068761 [IGF1], 109077408 [IGF1]) -> 109059319 [IGF1R] group (109059319 [IGF1R], 109079742 [IGF1R], 109095255 [IGF1R], 109104460 [IGF1R], 109105001 [IGF1R])
* 109059319 [IGF1R] group -> irs1 group (irs1, irs2a, 109104127 [IRS1], 109045204 [IRS2], 109083655 [IRS2], 109093374 [IRS2], 109093375 [IRS2], 109096615 [IRS2], 109096616 [IRS2], 109113581 [IRS2])
* irs1 group -> pik3cb group (pik3cb, pik3cd, pik3r3b, pik3r1, pik3r2, zgc:158659, 109050783 [PIK3CA_B_D], 109065668 [PIK3CA_B_D], 109075268 [PIK3CA_B_D], 109098872 [PIK3CA_B_D], 109103345 [PIK3CA_B_D], 109087913 [PIK3R1_2_3], 109090177 [PIK3R1_2_3], 109098472 [PIK3R1_2_3], 109099597 [PIK3R1_2_3])
* pik3cb group -> Phosphatidylinositol-3,4,5-trisphosphate
* Phosphatidylinositol-3,4,5-trisphosphate -> 109050590 [PDPK1] group (109050590 [PDPK1], 109064211 [PDPK1], 109092440 [PDPK1], 109092449 [PDPK1])
* 109050590 [PDPK1] group -> chuk/ikbkb/109092137 [IKBKA]; akt2 group (akt2, akt3a, akt2l, 109058889 [AKT], 109059197 [AKT], 109064384 [AKT], 109066531 [AKT], 109073518 [AKT], 109087888 [AKT], 109100905 [AKT], 109106773 [AKT], 109107413 [AKT]); 109055590 [SGK1] group (109055590 [SGK1], 109064023 [SGK1], 109066502 [SGK1], si:ch211-195b13.1, 109105359 [SGK1], 109105363 [SGK1], 109083443 [SGK2], 109090937 [SGK2], 109047799 [SGK3], 109087012 [SGK3]) (phosphorylation)
* 109055590 [SGK1] group -| foxo3a group (phosphorylation)
* akt2 group -> chuk/ikbkb/109092137 [IKBKA] (phosphorylation)
* akt2 group -| foxo3a group (phosphorylation)
* chuk/ikbkb/109092137 [IKBKA] -| foxo3a group (phosphorylation)
* chuk/ikbkb/109092137 [IKBKA] -| ptenb group (ptenb, 109062045 [PTEN], 109101447 [PTEN], 109108026 [PTEN], 109108030 [PTEN])
* ptenb group -| Phosphatidylinositol-3,4,5-trisphosphate (dephosphorylation)
* insb group (insb, 109085261 [INS], 109085271 [INS], 122138744 [INS]) -> insra/109046541 [INSR]/109101073 [INSR]
* insra/109046541 [INSR]/109101073 [INSR] -> irs1 group
* setd7/109102490 [SETD7]/122147441 [SETD7] -| foxo3a group (methylation)
* L-Glutamate -> grm1a/109106776 [GRM1]/109108722 [GRM1]
* grm1a/109106776 [GRM1]/109108722 [GRM1] --- 109045226 [HOMER] group (109045226 [HOMER], 109050007 [HOMER], 109065397 [HOMER], 109069656 [HOMER], 109078050 [HOMER], 109090174 [HOMER], 109096397 [HOMER], 122134060 [HOMER]); agap2/109078875 [AGAP2]
* 109045226 [HOMER] group -> pik3cb group (indirect effect)
* agap2/109078875 [AGAP2] -> pik3cb group (indirect effect)
* il6/122148766 [IL6] -> stat3/109080466 [STAT3]/109080954 [STAT3] (indirect effect)
* stat3/109080466 [STAT3]/109080954 [STAT3] -> foxo3a group
* il10/109076801 [IL10] -> stat3/109080466 [STAT3]/109080954 [STAT3] (indirect effect)
* 109053141 [CSNK1E]/109053144 [CSNK1E] -> foxo3a group (phosphorylation)
* mapk14a group (mapk14a, mapk12a, 109059303 [P38], 109065580 [P38], 109065588 [P38], 109066900 [P38], 109067201 [P38], 109079207 [P38], 109079208 [P38], 109080616 [P38], 109084657 [P38], 109091771 [P38], 109098337 [P38], 109105694 [P38], 109109058 [P38]) -> foxo3a group (phosphorylation)
* cdk2/109075792 [CDK2] -| foxo3a group (phosphorylation)
* prmt1/109048504 [PRMT1] -> foxo3a group (methylation)
* 109058214 [USP7]/109079776 [USP7] -| foxo3a group
* foxo3a group => ccnb1 group (ccnb1, ccnb2, 109054643 [CCNB1], 109080386 [CCNB1], 109113699 [CCNB2], 109074305 [CCNB3], 109092919 [CCNB3]); ccndx group (ccndx, ccnd2a, ccnd2b, 109093191 [CCND1], 122133950 [CCND1], 109049498 [CCND2], 122133881 [CCND2]); 109098476 [CDKN2B]/122146690 [CDKN2B]; cdkn2d/122134030 [CDKN2D]; cdkn1ba group (cdkn1ba, cdkn1bb, 109067664 [CDKN1B], 109085104 [CDKN1B]); rbl2/109073909 [RBL2]; plk1 group (plk1, 109062389 [PLK1], 109061199 [PLK2], 109086784 [PLK2], 109086785 [PLK2], 109094533 [PLK2], 109078959 [PLK3], 109086066 [PLK3], 109072007 [PLK4], 109107221 [PLK4]); gadd45ga group (gadd45ga, gadd45ab, gadd45aa, gadd45bb, 109045709 [GADD45], 109045710 [GADD45], 109046062 [GADD45], 109056907 [GADD45], 109075440 [GADD45], 109083117 [GADD45], 109095246 [GADD45], 109095426 [GADD45], 109099695 [GADD45]); faslg/109113842 [TNFSF6]; bcl2l11/109100390 [BCL2L11]; tnfsf10l4/109049154 [TNFSF10]/109051713 [TNFSF10]; bcl6aa group (bcl6aa, bcl6ab, 109070830 [BCL6], 109101554 [BCL6]); bnip4 group (bnip4, bnip3, 109053710 [BNIP3], 109067993 [BNIP3], 109070680 [BNIP3], 109076294 [BNIP3], 109080090 [BNIP3]); atg12/122147928 [ATG12]; gabarapl2 group (gabarapl2, gabarapb, gabarapa, 109050825 [GABARAP], 109083134 [GABARAP], zgc:92606, 109087391 [GABARAP], 109110069 [GABARAP]); 109050889 [katE]/109050890 [katE]; atm/109079736 [ATM]; pck2/pck1/109092108 [pckA]; g6pc3 group (g6pc3, g6pc1a.2, g6pc1a.1, 109062313 [G6PC], 109062330 [G6PC], 109072464 [G6PC], 109083476 [G6PC], 109087246 [G6PC]); il7r/109045268 [IL7R]; s1pr1 group (s1pr1, s1pr4, 109047783 [S1PR1], 109068013 [S1PR4]); rag1/122135556 [RAG1]/109051083 [RAG2]; fbxo32/fbxo25/109052683 [FBXO25_32]; si:ch73-6k14.2/122147253 [DEPP1]
* egf -> 109046603 [EGFR] group (109046603 [EGFR], 109050338 [EGFR], 109079006 [EGFR], 109095046 [EGFR])
* 109046603 [EGFR] group -> grb2b group (grb2b, sh3yl1, grb2a, 109049415 [GRB2], 109049422 [GRB2], 109094968 [GRB2], 109096902 [GRB2])
* grb2b group -> sos1/109078065 [SOS]/109086779 [SOS]
* sos1/109078065 [SOS]/109086779 [SOS] -> hrasb group (hrasb, 109047565 [HRAS], 109055369 [HRAS], 109062366 [HRAS], 109070813 [HRAS], 109048105 [KRAS], 109050773 [KRAS], 109059246 [KRAS], zgc:55558, 109084682 [NRAS], 109084683 [NRAS])
* hrasb group -> braf group (braf, raf1b, raf1a, araf, 109079739 [BRAF], 109099958 [RAF1], 109092279 [ARAF])
* braf group -> map2k1 group (map2k1, map2k2a, 109092233 [MAP2K1], 109046735 [MAP2K2], 109056402 [MAP2K2], 109100030 [MAP2K2]) (phosphorylation)
* map2k1 group -> mapk1 group (mapk1, 109057220 [ERK], 109057388 [ERK], 109079273 [ERK], 109084529 [ERK]) (phosphorylation)
* mapk1 group -| foxo3a group (phosphorylation)

Genes:
* zgc:158659 (109048493): phosphatidylinositol 4,5-bisphosphate 3-kinase catalytic subunit alpha isoform [K00922; EC 2.7.1.153]
* 109050783: LOW QUALITY PROTEIN: phosphatidylinositol 4,5-bisphosphate 3-kinase catalytic subunit alpha isoform-like [K00922; EC 2.7.1.153]
* 109065668: phosphatidylinositol 4,5-bisphosphate 3-kinase catalytic subunit delta isoform-like [K00922; EC 2.7.1.153]
* pik3cb (109065794): phosphatidylinositol 4,5-bisphosphate 3-kinase catalytic subunit beta isoform isoform X1 [K00922; EC 2.7.1.153]
* 109075268: phosphatidylinositol 4,5-bisphosphate 3-kinase catalytic subunit alpha isoform-like [K00922; EC 2.7.1.153]
* pik3cd (109085204): phosphatidylinositol 4,5-bisphosphate 3-kinase catalytic subunit delta isoform-like [K00922; EC 2.7.1.153]
* 109098872: LOW QUALITY PROTEIN: phosphatidylinositol 4,5-bisphosphate 3-kinase catalytic subunit alpha isoform-like [K00922; EC 2.7.1.153]
* 109103345: phosphatidylinositol 4,5-bisphosphate 3-kinase catalytic subunit beta isoform-like [K00922; EC 2.7.1.153]
* 109062313: glucose-6-phosphatase-like isoform X1 [K01084; EC 3.1.3.9]
* 109062330: glucose-6-phosphatase-like [K01084; EC 3.1.3.9]
* g6pc3 (109065763): glucose-6-phosphatase 3 [K01084; EC 3.1.3.9]
* g6pc1a.2 (109072463): LOW QUALITY PROTEIN: glucose-6-phosphatase-like [K01084; EC 3.1.3.9]
* 109072464: uncharacterized protein LOC109072464 [K01084; EC 3.1.3.9]
* 109083476: glucose-6-phosphatase-like [K01084; EC 3.1.3.9]
* 109087246: LOW QUALITY PROTEIN: glucose-6-phosphatase-like [K01084; EC 3.1.3.9]
* g6pc1a.1 (109087249): glucose-6-phosphatase-like isoform X1 [K01084; EC 3.1.3.9]
* 109062045: uncharacterized protein LOC109062045 [K01110; EC 3.1.3.16, 3.1.3.48, 3.1.3.67]
* ptenb (109101443): phosphatidylinositol 3,4,5-trisphosphate 3-phosphatase and dual-specificity protein phosphatase PTEN isoform X1 [K01110; EC 3.1.3.16, 3.1.3.48, 3.1.3.67]
* 109101447: LOW QUALITY PROTEIN: phosphatidylinositol 3,4,5-trisphosphate 3-phosphatase and dual-specificity protein phosphatase PTEN-like [K01110; EC 3.1.3.16, 3.1.3.48, 3.1.3.67]
* 109108026: phosphatidylinositol 3,4,5-trisphosphate 3-phosphatase and dual-specificity protein phosphatase PTEN-like [K01110; EC 3.1.3.16, 3.1.3.48, 3.1.3.67]
* 109108030: phosphatidylinositol 3,4,5-trisphosphate 3-phosphatase and dual-specificity protein phosphatase PTEN-like isoform X1 [K01110; EC 3.1.3.16, 3.1.3.48, 3.1.3.67]
* pck2 (109049698): phosphoenolpyruvate carboxykinase [GTP], mitochondrial [K01596; EC 4.1.1.32]
* pck1 (109063083): phosphoenolpyruvate carboxykinase, cytosolic [GTP] [K01596; EC 4.1.1.32]
* 109092108: phosphoenolpyruvate carboxykinase (GTP) [K01596; EC 4.1.1.32]
* cdk2 (109048648): LOW QUALITY PROTEIN: cyclin-dependent kinase 2 [K02206; EC 2.7.11.22]
* 109075792: cyclin-dependent kinase 2-like [K02206; EC 2.7.11.22]
* cdk2 (109084129): cyclin-dependent kinase 2 isoform X1 [K02206; EC 2.7.11.22]
* pik3r3b (109069037): phosphatidylinositol 3-kinase regulatory subunit gamma isoform X1 [K02649]
* pik3r1 (109076137): phosphatidylinositol 3-kinase regulatory subunit alpha-like [K02649]
* 109087913: LOW QUALITY PROTEIN: phosphatidylinositol 3-kinase regulatory subunit alpha-like [K02649]
* 109090177: phosphatidylinositol 3-kinase regulatory subunit alpha-like [K02649]
* 109098472: phosphatidylinositol 3-kinase regulatory subunit gamma [K02649]
* pik3r2 (109099098): LOW QUALITY PROTEIN: phosphatidylinositol 3-kinase regulatory subunit beta-like [K02649]
* 109099597: phosphatidylinositol 3-kinase regulatory subunit gamma-like [K02649]
* 109047565: GTPase HRas-like [K02833]
* 109055369: GTPase HRas [K02833]
* 109062366: GTPase HRas-like [K02833]
* hrasb (109062821): HRas proto-oncogene, GTPase b [K02833]
* 109070813: GTPase HRas [K02833]
* sos1 (109051735): LOW QUALITY PROTEIN: son of sevenless homolog 1 [K03099]
* 109078065: son of sevenless [K03099]
* 109086779: son of sevenless [K03099]
* 109050889: LOW QUALITY PROTEIN: catalase-like [K03781; EC 1.11.1.6]
* 109050890: catalase-like [K03781; EC 1.11.1.6]
* 109045264: S-phase kinase-associated protein 2-like isoform X1 [K03875]
* skp2 (109076410): S-phase kinase-associated protein 2 isoform X1 [K03875]
* 109047783: sphingosine 1-phosphate receptor 1-like [K04288]
* s1pr1 (109047784): sphingosine 1-phosphate receptor 1 [K04288]
* s1pr4 (109047153): sphingosine 1-phosphate receptor 4-like [K04293]
* 109068013: sphingosine 1-phosphate receptor 4-like [K04293]
* egf (109088262): LOW QUALITY PROTEIN: pro-epidermal growth factor [K04357]
* 109046603: epidermal growth factor receptor-like [K04361; EC 2.7.10.1]
* 109050338: LOW QUALITY PROTEIN: epidermal growth factor receptor-like [K04361; EC 2.7.10.1]
* 109079006: LOW QUALITY PROTEIN: epidermal growth factor receptor-like [K04361; EC 2.7.10.1]
* 109095046: LOW QUALITY PROTEIN: epidermal growth factor receptor-like [K04361; EC 2.7.10.1]
* 109049415: growth factor receptor-bound protein 2-like [K04364]
* 109049422: growth factor receptor-bound protein 2-like [K04364]
* grb2b (109088127): growth factor receptor-bound protein 2-like [K04364]
* 109094968: growth factor receptor-bound protein 2-like [K04364]
* 109096902: growth factor receptor-bound protein 2 [K04364]
* sh3yl1 (109106994): uncharacterized protein sh3yl1 [K04364]
* grb2a (122144283): growth factor receptor-bound protein 2a [K04364]
* braf (109066802): serine/threonine-protein kinase B-raf isoform X1 [K04365; EC 2.7.11.1]
* 109079739: LOW QUALITY PROTEIN: serine/threonine-protein kinase B-raf-like [K04365; EC 2.7.11.1]
* raf1b (109081018): RAF proto-oncogene serine/threonine-protein kinase isoform X1 [K04366; EC 2.7.11.1]
* raf1a (109086906): raf-1 proto-oncogene, serine/threonine kinase a isoform X1 [K04366; EC 2.7.11.1]
* 109099958: RAF proto-oncogene serine/threonine-protein kinase-like [K04366; EC 2.7.11.1]
* 109092233: dual specificity mitogen-activated protein kinase kinase 1 [K04368; EC 2.7.12.2]
* map2k1 (109092234): dual specificity mitogen-activated protein kinase kinase 1 [K04368; EC 2.7.12.2]
* map2k2a (109046734): dual specificity mitogen-activated protein kinase kinase 2 [K04369; EC 2.7.12.2]
* 109046735: dual specificity mitogen-activated protein kinase kinase 2-like [K04369; EC 2.7.12.2]
* 109056402: dual specificity mitogen-activated protein kinase kinase 2-like isoform X1 [K04369; EC 2.7.12.2]
* 109100030: dual specificity mitogen-activated protein kinase kinase 2-like [K04369; EC 2.7.12.2]
* 109057220: mitogen-activated protein kinase 1-like isoform X1 [K04371; EC 2.7.11.24]
* 109057388: mitogen-activated protein kinase 3-like [K04371; EC 2.7.11.24]
* 109079273: mitogen-activated protein kinase 1-like [K04371; EC 2.7.11.24]
* mapk1 (109082573): mitogen-activated protein kinase 1 [K04371; EC 2.7.11.24]
* 109084529: mitogen-activated protein kinase 1-like [K04371; EC 2.7.11.24]
* 109088721: TGF-beta receptor type-2-like [K04388; EC 2.7.11.30]
* 109096024: TGF-beta receptor type-2-like [K04388; EC 2.7.11.30]
* tgfbr2b (109106189): TGF-beta receptor type-2 [K04388; EC 2.7.11.30]
* 109106613: TGF-beta receptor type-2-like isoform X1 [K04388; EC 2.7.11.30]
* tgfbr2a (109111096): TGF-beta receptor type-2-like [K04388; EC 2.7.11.30]
* 109111098: TGF-beta receptor type-2-like [K04388; EC 2.7.11.30]
* faslg (109064022): tumor necrosis factor ligand superfamily member 6 [K04389]
* 109113842: tumor necrosis factor ligand superfamily member 6-like [K04389]
* 109045709: growth arrest and DNA damage-inducible protein GADD45 gamma-like [K04402]
* 109045710: growth arrest and DNA damage-inducible protein GADD45 gamma-like [K04402]
* 109046062: growth arrest and DNA damage-inducible protein GADD45 gamma-like [K04402]
* 109056907: growth arrest and DNA damage-inducible protein GADD45 beta-like [K04402]
* 109075440: growth arrest and DNA damage-inducible protein GADD45 beta-like [K04402]
* 109083117: growth arrest and DNA damage-inducible protein GADD45 beta-like [K04402]
* 109095246: growth arrest and DNA damage-inducible protein GADD45 gamma-like [K04402]
* gadd45ga (109095252): growth arrest and DNA-damage-inducible, gamma a [K04402]
* gadd45ab (109095418): growth arrest and DNA-damage-inducible, alpha, b [K04402]
* 109095426: growth arrest and DNA damage-inducible protein GADD45 alpha-like [K04402]
* gadd45aa (109099690): growth arrest and DNA-damage-inducible, alpha, a [K04402]
* 109099695: growth arrest and DNA damage-inducible protein GADD45 alpha-like [K04402]
* gadd45bb (109101483): growth arrest and DNA-damage-inducible, beta b [K04402]
* 109078258: mitogen-activated protein kinase 9-like isoform X1 [K04440; EC 2.7.11.24]
* mapk10 (109079543): mitogen-activated protein kinase 10 isoform X1 [K04440; EC 2.7.11.24]
* 109084935: mitogen-activated protein kinase 8A isoform X1 [K04440; EC 2.7.11.24]
* mapk8a (109094263): mitogen-activated protein kinase 8B isoform X1 [K04440; EC 2.7.11.24]
* 109096556: mitogen-activated protein kinase 8-like isoform X1 [K04440; EC 2.7.11.24]
* 109099355: mitogen-activated protein kinase 8 isoform X1 [K04440; EC 2.7.11.24]
* 109101277: mitogen-activated protein kinase 10-like [K04440; EC 2.7.11.24]
* mapk9 (109110870): mitogen-activated protein kinase 9 isoform X1 [K04440; EC 2.7.11.24]
* 109059303: mitogen-activated protein kinase 14A-like [K04441; EC 2.7.11.24]
* 109065580: mitogen-activated protein kinase 12-like [K04441; EC 2.7.11.24]
* 109065588: mitogen-activated protein kinase 11-like isoform X1 [K04441; EC 2.7.11.24]
* 109066900: mitogen-activated protein kinase 14B isoform X1 [K04441; EC 2.7.11.24]
* 109067201: LOW QUALITY PROTEIN: mitogen-activated protein kinase 14A-like [K04441; EC 2.7.11.24]
* 109079207: mitogen-activated protein kinase 12-like isoform X1 [K04441; EC 2.7.11.24]
* 109079208: mitogen-activated protein kinase 11-like isoform X1 [K04441; EC 2.7.11.24]
* 109080616: LOW QUALITY PROTEIN: mitogen-activated protein kinase 13-like [K04441; EC 2.7.11.24]
* 109084657: mitogen-activated protein kinase 13-like [K04441; EC 2.7.11.24]
* 109091771: mitogen-activated protein kinase 14A-like [K04441; EC 2.7.11.24]
* mapk14a (109092454): LOW QUALITY PROTEIN: mitogen-activated protein kinase 14A [K04441; EC 2.7.11.24]
* 109098337: mitogen-activated protein kinase 14B-like [K04441; EC 2.7.11.24]
* 109105694: LOW QUALITY PROTEIN: mitogen-activated protein kinase 13-like [K04441; EC 2.7.11.24]
* 109109058: mitogen-activated protein kinase 12-like [K04441; EC 2.7.11.24]
* mapk12a (109109065): mitogen-activated protein kinase 12 [K04441; EC 2.7.11.24]
* 109058889: RAC-alpha serine/threonine-protein kinase-like [K04456; EC 2.7.11.1]
* 109059197: RAC-alpha serine/threonine-protein kinase [K04456; EC 2.7.11.1]
* 109064384: RAC-gamma serine/threonine-protein kinase-like [K04456; EC 2.7.11.1]
* 109066531: RAC-gamma serine/threonine-protein kinase-like [K04456; EC 2.7.11.1]
* 109073518: RAC-beta serine/threonine-protein kinase-like [K04456; EC 2.7.11.1]
* akt2 (109085548): RAC-beta serine/threonine-protein kinase [K04456; EC 2.7.11.1]
* 109087888: LOW QUALITY PROTEIN: RAC-beta serine/threonine-protein kinase-like [K04456; EC 2.7.11.1]
* akt3a (109099970): RAC-gamma serine/threonine-protein kinase isoform X1 [K04456; EC 2.7.11.1]
* 109100905: RAC-gamma serine/threonine-protein kinase-like [K04456; EC 2.7.11.1]
* akt2l (109104191): v-akt murine thymoma viral oncogene homolog 2, like [K04456; EC 2.7.11.1]
* 109106773: RAC-alpha serine/threonine-protein kinase-like [K04456; EC 2.7.11.1]
* 109107413: RAC-alpha serine/threonine-protein kinase-like [K04456; EC 2.7.11.1]
* 109092137: inhibitor of nuclear factor kappa-B kinase subunit alpha [K04467; EC 2.7.11.10]
* chuk (109100658): inhibitor of nuclear factor kappa-B kinase subunit alpha [K04467; EC 2.7.11.10]
* nlk1 (109062396): serine/threonine-protein kinase NLK2-like [K04468; EC 2.7.11.24]
* 109076964: LOW QUALITY PROTEIN: serine/threonine-protein kinase NLK-like [K04468; EC 2.7.11.24]
* nlk2 (109103597): serine/threonine-protein kinase NLK [K04468; EC 2.7.11.24]
* 109110358: serine/threonine-protein kinase NLK2-like [K04468; EC 2.7.11.24]
* 109061332: LOW QUALITY PROTEIN: CREB-binding protein-like [K04498; EC 2.3.1.48]
* 109061377: LOW QUALITY PROTEIN: CREB-binding protein-like [K04498; EC 2.3.1.48]
* 109076664: LOW QUALITY PROTEIN: histone acetyltransferase p300-like [K04498; EC 2.3.1.48]
* 109082495: histone acetyltransferase p300-like isoform X1 [K04498; EC 2.3.1.48]
* 109088880: LOW QUALITY PROTEIN: CREB-binding protein-like [K04498; EC 2.3.1.48]
* 109088893: LOW QUALITY PROTEIN: CREB-binding protein-like [K04498; EC 2.3.1.48]
* crebbpa (109088895): CREB-binding protein isoform X1 [K04498; EC 2.3.1.48]
* 109093763: histone acetyltransferase p300-like isoform X1 [K04498; EC 2.3.1.48]
* ep300a (109100085): histone acetyltransferase p300 isoform X1 [K04498; EC 2.3.1.48]
* 109053851: mothers against decapentaplegic homolog 4 [K04501]
* 109066417: mothers against decapentaplegic homolog 4 [K04501]
* 109072940: mothers against decapentaplegic homolog 4 [K04501]
* 109088112: mothers against decapentaplegic homolog 4 [K04501]
* 109090805: mothers against decapentaplegic homolog 4 [K04501]
* 109104067: mothers against decapentaplegic homolog 4 [K04501]
* 109109954: mothers against decapentaplegic homolog 4 [K04501]
* smad4a (109109961): LOW QUALITY PROTEIN: mothers against decapentaplegic homolog 4a [K04501]
* 109093191: G1/S-specific cyclin-D1 [K04503]
* 122133950: G1/S-specific cyclin-D1 [K04503]
* 109085261: insulin [K04526]
* 109085271: insulin [K04526]
* insb (109094548): preproinsulin b [K04526]
* 122138744: insulin [K04526]
* 109046541: insulin receptor-like [K04527; EC 2.7.10.1]
* insra (109078623): insulin receptor a [K04527; EC 2.7.10.1]
* 109101073: insulin receptor [K04527; EC 2.7.10.1]
* 109106776: metabotropic glutamate receptor 1-like isoform X1 [K04603]
* 109108722: metabotropic glutamate receptor 1-like isoform X1 [K04603]
* grm1a (109113025): metabotropic glutamate receptor 1 isoform X1 [K04603]
* tgfbr1b (109049198): TGF-beta receptor type-1b [K04674; EC 2.7.11.30]
* 109049478: TGF-beta receptor type-1-like [K04674; EC 2.7.11.30]
* tgfbr1a (109083140): TGF-beta receptor type-1-like [K04674; EC 2.7.11.30]
* 109098212: TGF-beta receptor type-1-like [K04674; EC 2.7.11.30]
* 109098476: cyclin-dependent kinase inhibitor 2B [K04685]
* 122146690: cyclin-dependent kinase inhibitor 2B [K04685]
* stat3 (109047224): signal transducer and activator of transcription 3 isoform X1 [K04692]
* 109080466: signal transducer and activator of transcription 3-like [K04692]
* 109080954: signal transducer and activator of transcription 1-alpha/beta-like [K04692]
* 109049154: tumor necrosis factor ligand superfamily member 10-like [K04721]
* 109051713: tumor necrosis factor ligand superfamily member 10-like [K04721]
* tnfsf10l4 (109083116): tumor necrosis factor (ligand) superfamily, member 10 like 4 [K04721]
* atm (109065800): serine-protein kinase ATM [K04728; EC 2.7.11.1]
* 109079736: LOW QUALITY PROTEIN: serine-protein kinase ATM-like [K04728; EC 2.7.11.1]
* 109045268: interleukin-7 receptor subunit alpha-like isoform X1 [K05072]
* il7r (109076405): interleukin-7 receptor subunit alpha [K05072]
* 109059319: insulin-like growth factor 1 receptor [K05087; EC 2.7.10.1]
* 109079742: insulin-like growth factor 1 receptor [K05087; EC 2.7.10.1]
* 109095255: insulin-like growth factor 1 receptor isoform X1 [K05087; EC 2.7.10.1]
* 109104460: insulin-like growth factor 1 receptor isoform X1 [K05087; EC 2.7.10.1]
* 109105001: LOW QUALITY PROTEIN: insulin-like growth factor 1 receptor [K05087; EC 2.7.10.1]
* il6 (109055884): interleukin-6-like [K05405]
* 122148766: interleukin 6 [K05405]
* 109076801: interleukin-10-like [K05443]
* il10 (109092304): interleukin-10-like [K05443]
* 109063573: insulin-like growth factor 1 [K05459]
* 109068761: insulin-like growth factor 1 [K05459]
* igf1 (109077376): insulin-like growth factor I, adult form isoform X1 [K05459]
* 109077408: insulin-like growth factor 1 [K05459]
* 109054643: G2/mitotic-specific cyclin-B1-like isoform X2 [K05868]
* 109080386: G2/mitotic-specific cyclin-B1 [K05868]
* ccnb1 (109097874): G2/mitotic-specific cyclin-B1 [K05868]
* 109050590: 3-phosphoinositide-dependent protein kinase 1-like isoform X1 [K06276; EC 2.7.11.1]
* 109064211: 3-phosphoinositide-dependent protein kinase 1-like isoform X1 [K06276; EC 2.7.11.1]
* 109092440: LOW QUALITY PROTEIN: 3-phosphoinositide-dependent protein kinase 1-like [K06276; EC 2.7.11.1]
* 109092449: 3-phosphoinositide-dependent protein kinase 1-like isoform X1 [K06276; EC 2.7.11.1]
* 122134030: cyclin-dependent kinase inhibitor 2D [K06623]
* cdkn2d (122134135): cyclin-dependent kinase inhibitor 2D [K06623]
* cdkn1ba (109051418): cyclin-dependent kinase inhibitor 1B [K06624]
* 109067664: cyclin-dependent kinase inhibitor 1B [K06624]
* cdkn1bb (109085097): cyclin-dependent kinase inhibitor 1B [K06624]
* 109085104: cyclin-dependent kinase inhibitor 1B [K06624]
* 109062389: serine/threonine-protein kinase PLK1-like isoform X1 [K06631; EC 2.7.11.21]
* plk1 (109062942): LOW QUALITY PROTEIN: serine/threonine-protein kinase PLK1-like [K06631; EC 2.7.11.21]
* 109050259: E3 ubiquitin-protein ligase Mdm2-like [K06643; EC 2.3.2.27]
* mdm2 (109110269): E3 ubiquitin-protein ligase Mdm2 isoform X1 [K06643; EC 2.3.2.27]
* 109045204: insulin receptor substrate 2-B-like isoform X1 [K07187]
* 109083655: insulin receptor substrate 2-like [K07187]
* 109093374: insulin receptor substrate 2-B-like [K07187]
* 109093375: insulin receptor substrate 2-B-like isoform X1 [K07187]
* irs2a (109094505): insulin receptor substrate 2-like isoform X1 [K07187]
* 109096615: insulin receptor substrate 2-like [K07187]
* 109096616: LOW QUALITY PROTEIN: insulin receptor substrate 2-like [K07187]
* 109113581: insulin receptor substrate 2-like [K07187]
* 109053535: solute carrier family 2, facilitated glucose transporter member 4-like [K07191]
* 109081719: LOW QUALITY PROTEIN: solute carrier family 2, facilitated glucose transporter member 4-like [K07191]
* 109061980: 5'-AMP-activated protein kinase catalytic subunit alpha-1-like [K07198; EC 2.7.11.31]
* prkaa1 (109090650): 5'-AMP-activated protein kinase catalytic subunit alpha-1 isoform X1 [K07198; EC 2.7.11.31]
* 109113302: LOW QUALITY PROTEIN: 5'-AMP-activated protein kinase catalytic subunit alpha-2-like [K07198; EC 2.7.11.31]
* prkaa2 (109113825): 5'-AMP-activated protein kinase catalytic subunit alpha-2 [K07198; EC 2.7.11.31]
* prkab2 (109084738): 5'-AMP-activated protein kinase subunit beta-2-like [K07199]
* 109097852: 5'-AMP-activated protein kinase subunit beta-1-like [K07199]
* prkab1a (109097856): 5'-AMP-activated protein kinase subunit beta-1-like [K07199]
* 109109881: 5'-AMP-activated protein kinase subunit beta-1-like isoform X1 [K07199]
* 109109890: 5'-AMP-activated protein kinase subunit beta-1-like isoform X1 [K07199]
* 109050095: 5'-AMP-activated protein kinase subunit gamma-2-like [K07200]
* 109062987: 5'-AMP-activated protein kinase subunit gamma-1-like isoform X1 [K07200]
* 109085726: 5'-AMP-activated protein kinase subunit gamma-2-like [K07200]
* prkag3a (109092314): 5'-AMP-activated protein kinase subunit gamma-1-like isoform X1 [K07200]
* 109094146: 5'-AMP-activated protein kinase subunit gamma-1-like [K07200]
* prkag3b (109096277): 5'-AMP-activated protein kinase subunit gamma-1-like [K07200]
* prkag1 (109113090): 5'-AMP-activated protein kinase subunit gamma-1-like [K07200]
* 109048466: forkhead box protein O1-B-like [K07201]
* 109078089: LOW QUALITY PROTEIN: forkhead box protein O1-B-like [K07201]
* 109080296: forkhead box protein O1-B-like [K07201]
* 109103872: forkhead box protein O1-A-like isoform X1 [K07201]
* ikbkb (109095150): inhibitor of nuclear factor kappa-B kinase subunit beta isoform X1 [K07209; EC 2.7.11.10]
* ikbkb (122133965): LOW QUALITY PROTEIN: inhibitor of nuclear factor kappa-B kinase subunit beta [K07209; EC 2.7.11.10]
* 109064729: LOW QUALITY PROTEIN: serine/threonine-protein kinase STK11-like [K07298; EC 2.7.11.1]
* stk11 (109109110): serine/threonine-protein kinase STK11 [K07298; EC 2.7.11.1]
* 109048105: GTPase HRas-like [K07827]
* 109050773: GTPase KRas-like [K07827]
* 109059246: GTPase KRas isoform X2 [K07827]
* zgc:55558 (109069553): GTPase HRas-like isoform X1 [K07827]
* 109084682: GTPase NRas-like [K07828]
* 109084683: GTPase NRas [K07828]
* atg12 (109112612): ubiquitin-like protein ATG12 [K08336]
* 122147928: ubiquitin-like protein ATG12 [K08336]
* 109050825: gamma-aminobutyric acid receptor-associated protein-like 2 [K08341]
* gabarapl2 (109051152): gamma-aminobutyric acid receptor-associated protein-like 2 [K08341]
* 109083134: gamma-aminobutyric acid receptor-associated protein-like 1 [K08341]
* zgc:92606 (109083157): gamma-aminobutyric acid receptor-associated protein-like 1 [K08341]
* gabarapb (109087390): gamma-aminobutyric acid receptor-associated protein [K08341]
* 109087391: gamma-aminobutyric acid receptor-associated protein [K08341]
* gabarapa (109090462): gamma-aminobutyric acid receptor-associated protein-like [K08341]
* 109110069: gamma-aminobutyric acid receptor-associated protein-like [K08341]
* araf (109065600): serine/threonine-protein kinase A-Raf [K08845; EC 2.7.11.1]
* 109092279: serine/threonine-protein kinase A-Raf-like [K08845; EC 2.7.11.1]
* 109061199: serine/threonine-protein kinase PLK2-like [K08861; EC 2.7.11.21]
* 109086784: LOW QUALITY PROTEIN: serine/threonine-protein kinase PLK2-like [K08861; EC 2.7.11.21]
* 109086785: serine/threonine-protein kinase PLK2-like [K08861; EC 2.7.11.21]
* 109094533: serine/threonine-protein kinase PLK2-like [K08861; EC 2.7.11.21]
* 109078959: LOW QUALITY PROTEIN: serine/threonine-protein kinase PLK3-like [K08862; EC 2.7.11.21]
* 109086066: LOW QUALITY PROTEIN: serine/threonine-protein kinase PLK3-like [K08862; EC 2.7.11.21]
* 109072007: LOW QUALITY PROTEIN: serine/threonine-protein kinase PLK4-like [K08863; EC 2.7.11.21]
* 109107221: serine/threonine-protein kinase PLK4 isoform X1 [K08863; EC 2.7.11.21]
* 109053141: casein kinase I-like isoform X1 [K08960; EC 2.7.11.1]
* 109053144: casein kinase I-like [K08960; EC 2.7.11.1]
* 109073744: forkhead box protein G1-like [K09385]
* 109071457: forkhead box protein O3-like [K09408]
* foxo3a (109107864): forkhead box protein O3-like [K09408]
* 109049498: G1/S-specific cyclin-D2 [K10151]
* ccndx (109049681): cyclin Dx [K10151]
* ccnd2a (109050655): G1/S-specific cyclin-D2 [K10151]
* ccnd2b (109075813): G1/S-specific cyclin-D2b [K10151]
* 122133881: G1/S-specific cyclin-D2 [K10151]
* 109052683: F-box only protein 25-like [K10305]
* fbxo32 (109065443): F-box only protein 32-like [K10305]
* fbxo32 (109104694): F-box only protein 32 [K10305]
* fbxo25 (109113216): F-box only protein 25 [K10305]
* rag1 (109051085): LOW QUALITY PROTEIN: V(D)J recombination-activating protein 1 [K10628; EC 2.3.2.27]
* 122135556: V(D)J recombination-activating protein 1-like [K10628; EC 2.3.2.27]
* 109051083: recombination-activating protein 2 [K10988]
* 109064745: NAD-dependent protein deacetylase sirtuin-1-like [K11411; EC 2.3.1.286]
* 109080283: NAD-dependent protein deacetylase sirtuin-1-like [K11411; EC 2.3.1.286]
* 109093639: NAD-dependent protein deacetylase sirtuin-1-like [K11411; EC 2.3.1.286]
* setd7 (109102488): histone-lysine N-methyltransferase SETD7 [K11431; EC 2.1.1.364]
* 109102490: histone-lysine N-methyltransferase SETD7-like [K11431; EC 2.1.1.364]
* 122147441: histone-lysine N-methyltransferase SETD7-like [K11431; EC 2.1.1.364]
* 109048504: protein arginine N-methyltransferase 1-like [K11434; EC 2.1.1.319]
* prmt1 (109058750): protein arginine N-methyltransferase 1-B [K11434; EC 2.1.1.319]
* 109058214: LOW QUALITY PROTEIN: ubiquitin carboxyl-terminal hydrolase 7-like [K11838; EC 3.4.19.12]
* 109079776: ubiquitin carboxyl-terminal hydrolase 7-like isoform X1 [K11838; EC 3.4.19.12]
* foxo4 (109102152): forkhead box protein O4 [K12358]
* 109055590: serine/threonine-protein kinase Sgk1-like [K13302; EC 2.7.11.1]
* 109064023: serine/threonine-protein kinase Sgk1-like [K13302; EC 2.7.11.1]
* 109066502: serine/threonine-protein kinase Sgk1 isoform X1 [K13302; EC 2.7.11.1]
* si:ch211-195b13.1 (109090243): serine/threonine-protein kinase Sgk1-like [K13302; EC 2.7.11.1]
* 109105359: serine/threonine-protein kinase Sgk1-like [K13302; EC 2.7.11.1]
* 109105363: serine/threonine-protein kinase Sgk1-like [K13302; EC 2.7.11.1]
* 109083443: serine/threonine-protein kinase Sgk1-like isoform X1 [K13303; EC 2.7.11.1]
* 109090937: serine/threonine-protein kinase Sgk1-like isoform X1 [K13303; EC 2.7.11.1]
* 109047799: serine/threonine-protein kinase Sgk3-like isoform X1 [K13304; EC 2.7.11.1]
* 109087012: serine/threonine-protein kinase Sgk3-like isoform X1 [K13304; EC 2.7.11.1]
* tgfb1b (109047284): transforming growth factor beta-1 proprotein [K13375]
* 109055145: transforming growth factor beta-1 [K13375]
* 109103035: transforming growth factor beta-1 [K13375]
* 109103040: transforming growth factor beta-1-like [K13375]
* tgfb5 (109064245): transforming growth factor beta-2 proprotein [K13376]
* tgfb2 (109081563): transforming growth factor beta-2 proprotein [K13376]
* 109081564: transforming growth factor beta-2 [K13376]
* 109101640: transforming growth factor beta-2 [K13376]
* 109060270: transforming growth factor beta-3 [K13377]
* tgfb3 (122140189): transforming growth factor beta-3 [K13377]
* 109045226: homer protein homolog 2-like isoform X1 [K15010]
* 109050007: homer protein homolog 3 isoform X1 [K15010]
* 109065397: homer protein homolog 1 isoform X1 [K15010]
* 109069656: homer protein homolog 3-like isoform X1 [K15010]
* 109078050: homer protein homolog 2-like isoform X1 [K15010]
* 109090174: homer protein homolog 1-like isoform X1 [K15010]
* 109096397: homer protein homolog 1-like isoform X1 [K15010]
* 122134060: homer protein homolog 3-like isoform X1 [K15010]
* bnip4 (109053705): BCL2/adenovirus E1B 19 kDa protein-interacting protein 3-like [K15464]
* 109053710: BCL2/adenovirus E1B 19 kDa protein-interacting protein 3-like [K15464]
* 109067993: BCL2/adenovirus E1B 19 kDa protein-interacting protein 3-like [K15464]
* 109070680: BCL2/adenovirus E1B 19 kDa protein-interacting protein 3-like [K15464]
* bnip3 (109070683): BCL2/adenovirus E1B 19 kDa protein-interacting protein 3-like [K15464]
* 109076294: BCL2/adenovirus E1B 19 kDa protein-interacting protein 3-like [K15464]
* 109080090: BCL2/adenovirus E1B 19 kDa protein-interacting protein 3-like [K15464]
* bcl6aa (109056840): B-cell lymphoma 6 protein [K15618]
* 109070830: B-cell lymphoma 6 protein [K15618]
* bcl6ab (109097005): B-cell lymphoma 6 protein [K15618]
* 109101554: B-cell lymphoma 6 protein [K15618]
* irs1 (109045228): LOW QUALITY PROTEIN: insulin receptor substrate 1-B-like [K16172]
* 109104127: insulin receptor substrate 1-B-like isoform X1 [K16172]
* rbl2 (109056327): retinoblastoma-like protein 2 [K16332]
* 109073909: retinoblastoma-like protein 2 [K16332]
* bcl2l11 (109079996): Bcl-2-like protein 11 [K16341]
* 109100390: Bcl-2-like protein 11 [K16341]
* 109097696: forkhead box protein O6-like [K17847]
* 122139938: forkhead box protein O6-like [K17847]
* agap2 (109078872): arf-GAP with GTPase, ANK repeat and PH domain-containing protein 1-like isoform X1 [K17848]
* 109078875: arf-GAP with GTPase, ANK repeat and PH domain-containing protein 1-like isoform X1 [K17848]
* ccnb2 (109103287): G2/mitotic-specific cyclin-B2 [K21770]
* 109113699: G2/mitotic-specific cyclin-B2 isoform X1 [K21770]
* 109074305: G2/mitotic-specific cyclin-B3-like isoform X1 [K21771]
* 109092919: G2/mitotic-specific cyclin-B3-like [K21771]
* 109063125: mothers against decapentaplegic homolog 3 [K23605]
* smad3a (109092667): mothers against decapentaplegic homolog 3 [K23605]
* 109097820: mothers against decapentaplegic homolog 3 [K23605]
* smad3b (109109148): mothers against decapentaplegic homolog 3b isoform X1 [K23605]
* si:ch73-6k14.2 (109100679): protein DEPP1 [K27679]
* 122147253: protein DEPP1 [K27679]
